Organism: Rattus norvegicus (translated from human by orthology)

Regulation collected from pathway and interaction resources:
1. Phosphorylation at Ser172 by A0A0G2K8L3 [PhosphoSite]
2. Phosphorylation at Thr999 by Stk3 [REACH, SIGNOR, Sparser; PMID 21808241, 21832154, 23431053, 26898830]; Stk4 [PhosphoSite, REACH, SIGNOR, Sparser; PMID 21808241, 23431053, 26898830]

Target: NP+001100737
Identifier: NP_001100737